# Citrate cycle (TCA cycle) - Empidonax traillii (willow flycatcher)
KEGG pathway etl00020
Organism: Empidonax traillii (willow flycatcher) (Eukaryotes > Animals > Birds > Passeriformes)
Derived from the reference map by orthology, which does not show that the pathway is active here.
Class: Metabolism > Carbohydrate metabolism

Citrate cycle (TCA cycle, Krebs cycle) (module M00009, complete in this genome):
(1) Acetyl-CoA + Oxaloacetate <=> Citrate. Citrate + CoA <=> Acetyl-CoA + H2O + Oxaloacetate (R00351, EC 2.3.3.1). Catalysed by citrate synthase: CS (114070779).
(2) Citrate <=> Isocitrate. Citrate <=> cis-Aconitate + H2O (R01325, EC 4.2.1.3). Catalysed by aconitate hydratase: ACO1 (114057889), ACO2 (114058034). Then: Isocitrate <=> cis-Aconitate + H2O (R01900, EC 4.2.1.3). Catalysed by aconitate hydratase: ACO1, ACO2. Alternatively: Citrate <=> Isocitrate (R01324, EC 4.2.1.3). Catalysed by aconitate hydratase: ACO1, ACO2.
(3) Isocitrate => 2-Oxoglutarate. Isocitrate + NADP+ <=> Oxalosuccinate + NADPH + H+ (R01899, EC 1.1.1.42). Catalysed by isocitrate dehydrogenase: IDH1 (114055773), IDH2 (114064274). Then: Oxalosuccinate <=> 2-Oxoglutarate + CO2 (R00268, EC 1.1.1.42). Catalysed by isocitrate dehydrogenase: IDH1, IDH2. Alternatively: Isocitrate + NADP+ <=> 2-Oxoglutarate + CO2 + NADPH + H+ (R00267, EC 1.1.1.42). Catalysed by isocitrate dehydrogenase: IDH1, IDH2. Alternatively: Isocitrate + NAD+ <=> 2-Oxoglutarate + CO2 + NADH + H+ (R00709, EC 1.1.1.41). Catalysed by isocitrate dehydrogenase (NAD+): IDH3A (114066692), 114071165.
(4) 2-Oxoglutarate + Enzyme N6-(lipoyl)lysine => [Dihydrolipoyllysine-residue succinyltransferase] S-succinyldihydrolipoyllysine. 2-Oxoglutarate + Thiamin diphosphate <=> 3-Carboxy-1-hydroxypropyl-ThPP + CO2 (R00621, EC 1.2.4.2). Catalysed by 2-oxoglutarate dehydrogenase E1 component: OGDHL (114063571), OGDH (114070277). Then: 3-Carboxy-1-hydroxypropyl-ThPP + Enzyme N6-(lipoyl)lysine <=> [Dihydrolipoyllysine-residue succinyltransferase] S-succinyldihydrolipoyllysine + Thiamin diphosphate (R03316, EC 1.2.4.2). Catalysed by 2-oxoglutarate dehydrogenase E1 component: OGDHL, OGDH. Alternatively: 2-Oxoglutarate + Enzyme N6-(lipoyl)lysine <=> [Dihydrolipoyllysine-residue succinyltransferase] S-succinyldihydrolipoyllysine + CO2 (R01700, EC 1.2.4.2). Catalysed by 2-oxoglutarate dehydrogenase E1 component: OGDHL, OGDH.
(5) [Dihydrolipoyllysine-residue succinyltransferase] S-succinyldihydrolipoyllysine <=> Succinyl-CoA + Enzyme N6-(dihydrolipoyl)lysine. Succinyl-CoA + Enzyme N6-(dihydrolipoyl)lysine <=> CoA + [Dihydrolipoyllysine-residue succinyltransferase] S-succinyldihydrolipoyllysine (R02570, EC 2.3.1.61). Catalysed by 2-oxoglutarate dehydrogenase E2 component (dihydrolipoamide succinyltransferase): DLST (114056006).
(6) Enzyme N6-(dihydrolipoyl)lysine <=> Enzyme N6-(lipoyl)lysine. Enzyme N6-(dihydrolipoyl)lysine + NAD+ <=> Enzyme N6-(lipoyl)lysine + NADH + H+ (R07618, EC 1.8.1.4). Catalysed by dihydrolipoyl dehydrogenase: DLD (114060557).
(7) Succinyl-CoA <=> Succinate. GTP + Succinate + CoA <=> GDP + Orthophosphate + Succinyl-CoA (R00432, EC 6.2.1.4). Catalysed by succinyl-CoA synthetase alpha subunit: SUCLG1 (114067331); succinyl-CoA synthetase beta subunit: SUCLG2 (114060101), SUCLA2 (114060919). Alternatively: ITP + Succinate + CoA <=> IDP + Orthophosphate + Succinyl-CoA (R00727, EC 6.2.1.4). Catalysed by succinyl-CoA synthetase alpha subunit: SUCLG1; succinyl-CoA synthetase beta subunit: SUCLG2, SUCLA2.
(8) Succinate <=> Fumarate. Quinone + Succinate <=> Hydroquinone + Fumarate (R02164, EC 1.3.5.1). Catalysed by succinate dehydrogenase (ubiquinone) flavoprotein subunit: SDHA (114060981); succinate dehydrogenase (ubiquinone) iron-sulfur subunit: 114070887, 114073242; succinate dehydrogenase (ubiquinone) cytochrome b560 subunit: SDHC (114073425); succinate dehydrogenase (ubiquinone) membrane anchor subunit: SDHD (114065630).
(9) Fumarate <=> (S)-Malate. (S)-Malate <=> Fumarate + H2O (R01082, EC 4.2.1.2). Catalysed by fumarate hydratase, class II: FH (114060982).
(10) (S)-Malate <=> Oxaloacetate. (S)-Malate + NAD+ <=> Oxaloacetate + NADH + H+ (R00342, EC 1.1.1.37). Catalysed by malate dehydrogenase: MDH1 (114064802); malate dehydrogenase: MDH2 (114065033).

Pyruvate oxidation, pyruvate => acetyl-CoA (module M00307, complete in this genome):
(1) Pyruvate + Thiamin diphosphate => 2-(alpha-Hydroxyethyl)thiamine diphosphate. Pyruvate + Thiamin diphosphate <=> 2-(alpha-Hydroxyethyl)thiamine diphosphate + CO2 (R00014, EC 1.2.4.1). Catalysed by pyruvate dehydrogenase E1 component subunit alpha: PDHA1 (114058909); pyruvate dehydrogenase E1 component subunit beta: PDHB (114056797).
(2) 2-(alpha-Hydroxyethyl)thiamine diphosphate + Enzyme N6-(lipoyl)lysine <=> [Dihydrolipoyllysine-residue acetyltransferase] S-acetyldihydrolipoyllysine + Thiamin diphosphate (R03270, EC 1.2.4.1). Catalysed by pyruvate dehydrogenase E1 component subunit alpha: PDHA1; pyruvate dehydrogenase E1 component subunit beta: PDHB.
(3) [Dihydrolipoyllysine-residue acetyltransferase] S-acetyldihydrolipoyllysine <=> Acetyl-CoA + Enzyme N6-(dihydrolipoyl)lysine. Acetyl-CoA + Enzyme N6-(dihydrolipoyl)lysine <=> CoA + [Dihydrolipoyllysine-residue acetyltransferase] S-acetyldihydrolipoyllysine (R02569, EC 2.3.1.12). Catalysed by pyruvate dehydrogenase E2 component (dihydrolipoyllysine-residue acetyltransferase): DLAT (114065626).
Alternative to steps 1-3: Pyruvate => Acetyl-CoA. Pyruvate + CoA + NAD+ <=> Acetyl-CoA + CO2 + NADH + H+ (R00209, EC 1.2.1.104). Catalysed by pyruvate dehydrogenase E1 component subunit alpha: PDHA1; pyruvate dehydrogenase E1 component subunit beta: PDHB; dihydrolipoyl dehydrogenase: DLD; pyruvate dehydrogenase E2 component (dihydrolipoyllysine-residue acetyltransferase): DLAT.
(4) Enzyme N6-(dihydrolipoyl)lysine <=> Enzyme N6-(lipoyl)lysine. Reaction R07618 (DLD), as in step 6 of module M00009.

Further reactions:
Acetyl-CoA + Oxaloacetate <=> Citrate. ATP + Citrate + CoA <=> ADP + Orthophosphate + Acetyl-CoA + Oxaloacetate (R00352, EC 2.3.3.8). Catalysed by ATP citrate (pro-S)-lyase: ACLY (114063634).
Oxaloacetate => Phosphoenolpyruvate. GTP + Oxaloacetate <=> GDP + Phosphoenolpyruvate + CO2 (R00431, EC 4.1.1.32). Catalysed by phosphoenolpyruvate carboxykinase (GTP): PCK1 (114056225).
Oxaloacetate => Phosphoenolpyruvate. ITP + Oxaloacetate <=> IDP + Phosphoenolpyruvate + CO2 (R00726, EC 4.1.1.32). Catalysed by phosphoenolpyruvate carboxykinase (GTP): PCK1.

Modules complete in this genome:
Citrate cycle, first carbon oxidation, oxaloacetate => 2-oxoglutarate (M00010)
Citrate cycle, second carbon oxidation, 2-oxoglutarate => oxaloacetate (M00011)
Gluconeogenesis, oxaloacetate => fructose-6P (M00003)
Citrate cycle (TCA cycle, Krebs cycle) (M00009)
Pyruvate oxidation, pyruvate => acetyl-CoA (M00307)
